Atrazine degradation in Komagataella pastoris (genes given as their S. cerevisiae orthologs)
Subsystem of ecModel (Yeast-Species-GEMs, ec_Komagataella_pastoris_GEM), a genome-scale metabolic model of Komagataella pastoris (genes given as their S. cerevisiae orthologs). It holds 4 reactions and 1 gene.

1. Urea amidohydrolase (reversible) (r_4790_REV), EC 3.5.1.5
   2 ammonium + CO2 => 2 H+ + H2O + urea  (cytoplasm)

2. Urea amidohydrolase (r_4790), EC 3.5.1.5
   2 H+ + H2O + urea => 2 ammonium + CO2  (cytoplasm)

3. urea carboxylase (No1) (r_1075No1)
   ATP + bicarbonate + urea + 1.3177e-06 prot_P32528 => ADP + H+ + phosphate + urea-1-carboxylic acid  (cytoplasm)
   Genes: DUR12

4. allophanate hydrolase (No1) (r_0191No1)
   3 H+ + H2O + urea-1-carboxylic acid + 1.3177e-06 prot_P32528 => 2 ammonium + 2 CO2  (cytoplasm)
   Genes: DUR12